Organism: Dioscorea dumetorum
Source: MapMan bin assignment (PLAZA 5.0)

Genes assigned to this bin (3):
- DDU096G0024
- DDU469G0440
- DDU524G0279

MapMan bin: Protein biosynthesis > organelle machinery > translation termination > peptide chain release factor (PrfB)
Identifier: 17.7.5.2
Parent bin: Protein biosynthesis > organelle machinery > translation termination
